Organism: Nicotiana tabacum
Source: PlantRegMap

Genes with the motif in their promoter (596):
LOC107800759, LOC107808807, LOC107806396, LOC107815116, LOC107816301, LOC107784640, LOC107775261, LOC107767655, LOC107793432, LOC107820450, LOC107830290, LOC107778497, LOC107759951, LOC107808503, LOC107803996, LOC107800723, LOC107776257, LOC107802667, LOC107828777, LOC107794836, LOC107803701, LOC107818489, LOC107806837, LOC107791656, LOC107813416,
LOC107816450, LOC107823154, LOC107825648, LOC107820865, TRNAS-GCU, LOC107827164, LOC107821064, LOC107814522, LOC107805213, LOC107832526, LOC107832057, LOC107768320, LOC107783608, LOC107764583, LOC107787422, LOC107764466, LOC107801514, LOC107810945, LOC107794462, LOC107798638, LOC107807611, LOC107802085, LOC107817682, LOC107796279, LOC107776296,
LOC107793383, LOC107814863, LOC107786061, LOC107806358, LOC107807175, LOC107828569, LOC107770203, LOC107795748, LOC107817420, LOC107799428, LOC107819938, LOC107761469, LOC107773965, LOC107821095, LOC107788891, LOC107776087, LOC107782551, LOC107775778, LOC107775393, LOC107774159, LOC107814121, LOC107771870, LOC107769174, LOC107791584, LOC107759743,
LOC107759054, LOC107762695, LOC107795493, LOC107768388, LOC107759953, LOC107827150, LOC107829428, LOC107831874, LOC107778913, LOC107785043, LOC107776850, LOC107799966, LOC107807993, LOC107824592, LOC107814201, LOC107819966, LOC107810209, LOC107763517, LOC107821948, LOC107821560, LOC107777797, LOC107770037, LOC107832825, LOC107800682, LOC107766270,
LOC107805567, LOC107811949, LOC107801732, LOC107831549, LOC107810133, LOC107806825, LOC107795648, LOC107822541, LOC107793555, LOC107820282, LOC107823966, LOC107782653, LOC107769527, LOC107820963, LOC107777575, LOC107799433, LOC107766776, LOC107801086, LOC107804222, LOC107787621, LOC107814079, LOC107794111, LOC107796271, LOC107784710, LOC107828704,
LOC107775660, LOC107762769, LOC107819075, LOC107811668, LOC107765574, LOC107827756, LOC107805161, LOC107776390, LOC107778671, LOC107775992, LOC107781573, LOC107773186, LOC107831660, LOC107799682, LOC107825734, LOC107814796, LOC107803442, LOC107777342, LOC107826046, LOC107815256, LOC107811591, LOC107813878, LOC107811902, LOC107781605, LOC107802498,
LOC107795472, LOC107772346, LOC107819626, LOC107823541, LOC107769545, LOC107793215, LOC107771022, LOC107828642, LOC107797066, LOC107777700, LOC107768436, LOC107775053, LOC107831110, LOC107784179, LOC107788808, LOC107801085, LOC107805026, LOC107777983, LOC107815678, LOC107786199, LOC107816265, LOC107785744, LOC107821025, LOC107813864, LOC107806249,
LOC107768606, LOC107821506, LOC107814834, LOC107801759, LOC107776975, LOC107818999, LOC107823414, LOC107797684, LOC107807060, LOC107793785, LOC107806729, LOC107827343, LOC107773254, LOC107825341, LOC107827847, LOC107767954, LOC107790571, LOC107807408, LOC107809363, LOC107761847, LOC107769319, LOC107814866, LOC107772051, LOC107812120, LOC107762249,
LOC107806692, LOC107762289, LOC107818305, LOC107829373, LOC107808144, LOC107767940, LOC107798106, LOC107824518, LOC107826927, LOC107768848, LOC107771598, LOC107816872, LOC107813435, LOC107812551, LOC107766957, LOC107803173, LOC107786337, LOC107788455, LOC107815933, TRNAL-CAA, LOC107809463, LOC107769560, LOC107770676, LOC107779699, LOC107820049,
LOC107763641, LOC107771202, LOC107804820, LOC107787446, LOC107823187, LOC107766491, LOC107776326, LOC107815590, LOC107769320, LOC107814312, LOC107785777, LOC107806938, LOC107830911, LOC107784061, LOC107832681, LOC107803262, LOC107823501, LOC107803690, LOC107778839, LOC107780952, LOC107772005, LOC107822054, LOC107786675, LOC107801741, LOC107818203,
LOC107805080, LOC107820863, LOC107809861, LOC107819401, LOC107760021, LOC107777617, LOC107808910, LOC107780474, LOC107795919, LOC107791227, LOC107759239, LOC107822804, LOC107816712, LOC107787009, LOC107801301, LOC107825115, LOC107796049, LOC107805283, LOC107774328, LOC107796921, LOC107784161, LOC107783343, LOC107774342, LOC107776503, LOC107786972,
LOC107829699, LOC107789736, LOC107814396, LOC107822399, LOC107819705, LOC107830735, LOC107769356, LOC107774331, LOC107772753, LOC107799005, LOC107793955, LOC107813566, LOC107822680, LOC107797429, LOC107778491, LOC107814742, LOC107768251, LOC107777448, LOC107804859, LOC107767475, LOC107774604, LOC107804348, LOC107795242, LOC107809143, TRNAE-UUC,
LOC107777148, LOC107767705, LOC107780550, LOC107831037, LOC107813652, LOC107810362, LOC107809971, LOC107773624, LOC107769637, LOC107786410, LOC107812457, LOC107808660, LOC107797989, LOC107828220, LOC107784221, LOC107788734, LOC107770681, LOC107818543, LOC107800716, LOC107802326, LOC107817912, LOC107816411, LOC107795594, LOC107762335, LOC107798913,
LOC107771114, LOC107829129, LOC107802680, LOC107825969, LOC107809819, LOC107800032, LOC107820177, LOC107801853, LOC107810271, LOC107828738, LOC107829589, LOC107770841, LOC107804460, LOC107777929, LOC107832721, LOC107784446, LOC107783289, LOC107828631, LOC107767497, LOC107770521, LOC107804271, LOC107826336, LOC107785525, LOC107797047, LOC107812361,
LOC107758997, LOC107825045, LOC107831840, LOC107800812, LOC107807995, LOC107770929, LOC107771420, LOC107779291, LOC107783094, LOC107830569, LOC107821398, LOC107811042, LOC107770317, LOC107822468, LOC107813974, LOC107771127, LOC107815042, LOC107763500, LOC107814438, LOC107813144, LOC107795882, LOC107828053, LOC107795018, LOC107799359, LOC107814301,
LOC107823153, LOC107767004, LOC107764355, LOC107761642, LOC107771004, LOC107765277, LOC107814262, TRNAY-GUA, LOC107759546, LOC107791749, LOC107801232, TRNAC-GCA, LOC107809276, LOC107830885, LOC107825448, LOC107832723, LOC107805893, LOC107775226, LOC107770151, LOC107800313, LOC107806165, LOC107818467, LOC107761616, LOC107820441, LOC107789514,
LOC107801639, LOC107759325, LOC107801173, LOC107791402, LOC107803496, LOC107818861, LOC107814279, LOC107820253, LOC107775853, LOC107773273, LOC107800573, LOC107815134, LOC107825420, LOC107806962, LOC107828147, LOC107784295, LOC107798394, LOC107828481, LOC107804363, LOC107813542, LOC107828210, LOC107773439, LOC107778500, LOC107774278, LOC107815409,
LOC107816440, LOC107790764, LOC107823072, LOC107796659, LOC107778124, LOC107832151, LOC107760858, LOC107767408, LOC107774584, LOC107772861, LOC107823952, LOC107760702, LOC107795413, LOC107808574, LOC107820132, LOC107775623, LOC107821899, LOC107783522, LOC107825589, LOC107832633, LOC107803615, LOC107810409, LOC107782989, LOC107826208, LOC107800772,
LOC107803128, LOC107814802, LOC107791920, LOC107766296, LOC107765120, LOC107811121, LOC107826998, LOC107790406, LOC107827758, LOC107829003, LOC107794408, LOC107775066, LOC107789735, LOC107771541, LOC107822725, LOC107785412, LOC107824860, LOC107774767, LOC107775744, LOC107816925, LOC107822403, LOC107830633, LOC107801393, LOC107769736, LOC107810805,
LOC107816011, LOC107771909, LOC107791419, LOC107817933, LOC107779493, LOC107798623, LOC107814579, LOC107792540, LOC107819233, LOC107779718, LOC107803998, LOC107781964, LOC107807276, LOC107812895, LOC107822831, LOC107802098, LOC107794243, LOC107787145, LOC107772726, LOC107770728, LOC107805596, LOC107813462, LOC107803283, LOC107801203, LOC107776765,
LOC107830635, LOC107817488, LOC107823707, LOC107760959, LOC107813132, LOC107775247, LOC107790702, LOC107808736, LOC107817764, LOC107772750, LOC107787433, LOC107823360, LOC107771351, LOC107795147, LOC107824441, LOC107798256, LOC107787584, LOC107819889, LOC107832461, LOC107802960, LOC107779336, LOC107810116, LOC107810413, LOC107786834, LOC107769325,
LOC107784572, LOC107819364, LOC107813382, LOC107818488, LOC107826424, LOC107759606, LOC107792005, LOC107775300, LOC107804488, LOC107824578, LOC107826878, LOC107807599, LOC107797850, TRNAK-CUU, LOC107768128, LOC107803375, LOC107794222, LOC107803284, LOC107781092, LOC107769944, LOC107805401, LOC107826954, LOC107781653, LOC107761154, LOC107826798,
LOC107762346, TRNAW-CCA, LOC107816722, LOC107818028, LOC107805642, LOC107786380, LOC107821050, LOC107806533, LOC107811060, LOC107804531, LOC107816958, LOC107771899, LOC107795224, LOC107820151, LOC107798025, LOC107759177, LOC107786178, LOC107789491, LOC107774204, LOC107791658, LOC107787685, LOC107789316, LOC107797796, LOC107768626, LOC107812571,
LOC107807886, LOC107827297, LOC107782845, LOC107766003, LOC107816776, LOC107772337, LOC107823118, LOC107806982, LOC107825393, LOC107768684, LOC107807618, LOC107799342, LOC107784809, LOC107811019, LOC107792069, LOC107758993, LOC107773033, LOC107786782, LOC107799616, LOC107802895, LOC107800174

Regulon: LOC107776258 targets
